Pathway: Glycosaminoglycan biosynthesis - heparan sulfate / heparin - Cardiocondyla obscurior
KEGG pathway cobs00534
Organism: Cardiocondyla obscurior (Eukaryotes > Animals > Insects > Hymenoptera)
Derived from the reference map by orthology, which does not show that the pathway is active here.
Only part of this genome's gene assignments is listed here.
Class: Metabolism > Glycan biosynthesis and metabolism

Glycosaminoglycan biosynthesis, linkage tetrasaccharide (module M00057, complete in this genome)
Step 1: [Protein]-L-serine => (Xyl)1 (Ser)1. UDP-D-xylose + [Protein]-L-serine <=> UDP + G00154 (R05925, EC 2.4.2.26). Catalysed by protein xylosyltransferase: Oxt (139105574).
Step 2: (Xyl)1 (Ser)1 => (Gal)1 (Xyl)1 (Ser)1. UDP-D-galactose + G00154 <=> UDP + G00155 (R05926, EC 2.4.1.133). Catalysed by xylosylprotein 4-beta-galactosyltransferase: Beta4galt7 (139112685).
Step 3: (Gal)1 (Xyl)1 (Ser)1 => (Gal)2 (Xyl)1 (Ser)1. UDP-D-galactose + G00155 <=> UDP + G00156 (R05927, EC 2.4.1.134). Catalysed by galactosylxylosylprotein 3-beta-galactosyltransferase: Beta3galtii (139103660).
Step 4: (Gal)2 (Xyl)1 (Ser)1 => (Gal)2 (GlcA)1 (Xyl)1 (Ser)1. UDP-D-glucuronate + G00156 <=> UDP + G00157 (R05928, EC 2.4.1.135). Catalysed by galactosylgalactosylxylosylprotein 3-beta-glucuronosyltransferase 3: Glcat-i (139106488).

Glycosaminoglycan biosynthesis, heparan sulfate backbone (module M00059, complete in this genome)
Step 1: (Gal)2 (GlcA)1 (Xyl)1 (Ser)1 => (Gal)2 (GlcA)1 (GlcNAc)1 (Xyl)1 (Ser)1. UDP-N-acetyl-D-glucosamine + G00157 <=> UDP + G00162 (R05930, EC 2.4.1.223). Catalysed by alpha-1,4-N-acetylglucosaminyltransferase EXTL3: Botv (139104216).
Step 2: (Gal)2 (GlcA)1 (GlcNAc)1 (Xyl)1 (Ser)1 => (Gal)2 (GlcA)2 (GlcNAc)1 (Xyl)1 (Ser)1. UDP-D-glucuronate + G00162 <=> UDP + G00163 (R05935, EC 2.4.1.225). Catalysed by glucuronyl/N-acetylglucosaminyl transferase EXT1: Ttv (139110955); glucuronyl/N-acetylglucosaminyl transferase EXT2: Sotv (139107146).
Step 3: (Gal)2 (GlcA)2 (GlcNAc)1 (Xyl)1 (Ser)1 => (Gal)2 (GlcA)2 (GlcNAc)2 (Xyl)1 (Ser)1. UDP-N-acetyl-D-glucosamine + G00163 <=> UDP + G00164 (R05936, EC 2.4.1.224). Catalysed by alpha-1,4-N-acetylglucosaminyltransferase EXTL3: Botv.

Further reactions
* G00164 + UDP-D-glucuronate <=> G00165 + UDP (R10138, EC 2.4.1.225). Catalysed by glucuronyl/N-acetylglucosaminyl transferase EXT1: Ttv; glucuronyl/N-acetylglucosaminyl transferase EXT2: Sotv.
* G00165 + UDP-N-acetyl-D-glucosamine <=> G13062 + UDP (R10139, EC 2.4.1.224). Catalysed by glucuronyl/N-acetylglucosaminyl transferase EXT1: Ttv; glucuronyl/N-acetylglucosaminyl transferase EXT2: Sotv.

Other genes on the map
* Hsepi (139109749): heparosan-N-sulfate-glucuronate 5-epimerase [K01793; EC 5.1.3.17]
* 139107695: heparan sulfate 2-O-sulfotransferase HS2ST1 [K02513; EC 2.8.2.-]
* Hs6st (139111406): heparan sulfate 6-O-sulfotransferase HS6ST1 [K02514; EC 2.8.2.-]
* Sfl (139102254): heparan sulfate N-deacetylase/N-sulfotransferase NDST2 [K02577; EC 3.5.1.-, 2.8.2.8]
* Hs3st-b (139113764): [heparan sulfate]-glucosamine 3-sulfotransferase 3 [K07809; EC 2.8.2.30]
* Hs3st-a (139102970): [heparan sulfate]-glucosamine 3-sulfotransferase 5 [K08104; EC 2.8.2.23]

Modules complete in this genome
* Glycosaminoglycan biosynthesis, linkage tetrasaccharide (M00057)
* Glycosaminoglycan biosynthesis, heparan sulfate backbone (M00059)
